Pathway: Lipoic acid metabolism - Saccharomonospora xinjiangensis
KEGG pathway sacc00785
Organism: Saccharomonospora xinjiangensis (Prokaryotes > Bacteria > Actinomycetota > Saccharomonospora)
Genes are placed on KEGG's reference pathway by orthology. The organism may not use every step.
Class: Metabolism > Metabolism of cofactors and vitamins

Pyruvate oxidation, pyruvate => acetyl-CoA (module M00307, complete in this genome):
1. Pyruvate + Thiamin diphosphate => 2-(alpha-Hydroxyethyl)thiamine diphosphate. Pyruvate + Thiamin diphosphate <=> 2-(alpha-Hydroxyethyl)thiamine diphosphate + CO2 (R00014, EC 1.2.4.1). Catalysed by pyruvate dehydrogenase E1 component subunit alpha: acoA1 (EYD13_07855), acoA2 (EYD13_11795); pyruvate dehydrogenase E1 component subunit beta: bfmBAB1 (EYD13_07850), bfmBAB2 (EYD13_11800); pyruvate dehydrogenase E1 component: aceE (EYD13_05605).
2. 2-(alpha-Hydroxyethyl)thiamine diphosphate + Enzyme N6-(lipoyl)lysine <=> [Dihydrolipoyllysine-residue acetyltransferase] S-acetyldihydrolipoyllysine + Thiamin diphosphate (R03270, EC 1.2.4.1). Catalysed by pyruvate dehydrogenase E1 component subunit alpha: acoA1, acoA2; pyruvate dehydrogenase E1 component subunit beta: bfmBAB1, bfmBAB2; pyruvate dehydrogenase E1 component: aceE.
3. [Dihydrolipoyllysine-residue acetyltransferase] S-acetyldihydrolipoyllysine => Acetyl-CoA + Enzyme N6-(dihydrolipoyl)lysine. Acetyl-CoA + Enzyme N6-(dihydrolipoyl)lysine <=> CoA + [Dihydrolipoyllysine-residue acetyltransferase] S-acetyldihydrolipoyllysine (R02569, EC 2.3.1.12). Catalysed by pyruvate dehydrogenase E2 component (dihydrolipoyllysine-residue acetyltransferase): dlaT (EYD13_05725), pdhC1 (EYD13_07840), pdhC2 (EYD13_11805).
  Alternative to steps 1-3: Pyruvate => Acetyl-CoA. Pyruvate + CoA + NAD+ <=> Acetyl-CoA + CO2 + NADH + H+ (R00209, EC 1.2.1.104). Catalysed by pyruvate dehydrogenase E1 component subunit alpha: acoA1, acoA2; pyruvate dehydrogenase E1 component subunit beta: bfmBAB1, bfmBAB2; pyruvate dehydrogenase E1 component: aceE; dihydrolipoyl dehydrogenase: pdhD1 (EYD13_05730), lpdC (EYD13_06045), pdhD2 (EYD13_11790); pyruvate dehydrogenase E2 component (dihydrolipoyllysine-residue acetyltransferase): dlaT, pdhC1, pdhC2.
4. Enzyme N6-(dihydrolipoyl)lysine <=> Enzyme N6-(lipoyl)lysine. Enzyme N6-(dihydrolipoyl)lysine + NAD+ <=> Enzyme N6-(lipoyl)lysine + NADH + H+ (R07618, EC 1.8.1.4). Catalysed by dihydrolipoyl dehydrogenase: pdhD1, lpdC, pdhD2.

Lipoic acid biosynthesis, plants and bacteria, octanoyl-ACP => dihydrolipoyl-E2/H (module M00881, complete in this genome):
1. Octanoyl-[acp] => [Lipoyl-carrier protein E2]-N6-octanoyl-L-lysine. Octanoyl-[acp] + Lipoyl-carrier protein E2 <=> [Lipoyl-carrier protein E2]-N6-octanoyl-L-lysine + Acyl-carrier protein (R12427, EC 2.3.1.181). Catalysed by lipoyl(octanoyl) transferase: lipB (EYD13_05710).
2. [Lipoyl-carrier protein E2]-N6-octanoyl-L-lysine => Enzyme N6-(dihydrolipoyl)lysine. [Lipoyl-carrier protein E2]-N6-octanoyl-L-lysine + [Fe-S] cluster scaffold protein carrying a [4Fe-4S]2+ cluster + 2 S-Adenosyl-L-methionine + 2 Reduced [2Fe-2S] ferredoxin + 8 H+ <=> Enzyme N6-(dihydrolipoyl)lysine + [Fe-S] cluster scaffold protein + 2 Hydrogen sulfide + 4 Fe2+ + 2 L-Methionine + 2 5'-Deoxyadenosine + 2 Oxidized [2Fe-2S] ferredoxin (R12423, EC 2.8.1.8). Catalysed by lipoyl synthase: lipA (EYD13_05690).
3. From the substrate of step 1: Octanoyl-[acp] => [Glycine cleavage system H]-N6-octanoyl-L-lysine. Octanoyl-[acp] + Glycine cleavage system H <=> [Glycine cleavage system H]-N6-octanoyl-L-lysine + Acyl-carrier protein (R12428, EC 2.3.1.181). Catalysed by lipoyl(octanoyl) transferase: lipB.
4. [Glycine cleavage system H]-N6-octanoyl-L-lysine => Dihydrolipoylprotein. [Glycine cleavage system H]-N6-octanoyl-L-lysine + [Fe-S] cluster scaffold protein carrying a [4Fe-4S]2+ cluster + 2 S-Adenosyl-L-methionine + 2 Reduced [2Fe-2S] ferredoxin + 8 H+ <=> Dihydrolipoylprotein + [Fe-S] cluster scaffold protein + 2 Hydrogen sulfide + 4 Fe2+ + 2 L-Methionine + 2 5'-Deoxyadenosine + 2 Oxidized [2Fe-2S] ferredoxin (R12424, EC 2.8.1.8). Catalysed by lipoyl synthase: lipA.

Glycine cleavage system (module M00621, complete in this genome):
1. Glycine + Lipoylprotein <=> [Protein]-S8-aminomethyldihydrolipoyllysine + CO2 (R03425, EC 1.4.4.2). Catalysed by glycine cleavage system P protein (glycine dehydrogenase): gcvP (EYD13_07180).
2. [Protein]-S8-aminomethyldihydrolipoyllysine + Tetrahydrofolate <=> Dihydrolipoylprotein + 5,10-Methylenetetrahydrofolate + Ammonia (R04125, EC 2.1.2.10). Catalysed by glycine cleavage system T protein (aminomethyltransferase): gcvT1 (EYD13_07185).
3. Dihydrolipoylprotein <=> Lipoylprotein. Dihydrolipoylprotein + NAD+ <=> Lipoylprotein + NADH + H+ (R03815, EC 1.8.1.4). Catalysed by dihydrolipoyl dehydrogenase: pdhD1, lpdC, pdhD2.
4. From the substrate of step 2: Glycine + Tetrahydrofolate => Ammonia + 5,10-Methylenetetrahydrofolate. Glycine + Tetrahydrofolate + NAD+ <=> 5,10-Methylenetetrahydrofolate + Ammonia + CO2 + NADH + H+ (R01221, EC 1.4.1.27). Catalysed by glycine cleavage system P protein (glycine dehydrogenase): gcvP; dihydrolipoyl dehydrogenase: pdhD1, lpdC, pdhD2; glycine cleavage system T protein (aminomethyltransferase): gcvT1; glycine cleavage system H protein: gcvH1 (EYD13_07190), gcvH2 (EYD13_12590).

Further reactions:
  Links Enzyme N6-(dihydrolipoyl)lysine + 2-Methylpropanoyl-CoA and [Dihydrolipoyllysine-residue (2-methylpropanoyl)transferase] S-(2-methylpropanoyl)dihydrolipoyllysine. 2-Methylpropanoyl-CoA + Enzyme N6-(dihydrolipoyl)lysine <=> CoA + [Dihydrolipoyllysine-residue (2-methylpropanoyl)transferase] S-(2-methylpropanoyl)dihydrolipoyllysine (R02662, EC 2.3.1.168). Catalysed by 2-oxoisovalerate dehydrogenase E2 component (dihydrolipoyl transacylase): pdhC3 (EYD13_21580).
  Links Enzyme N6-(dihydrolipoyl)lysine + (S)-2-Methylbutanoyl-CoA and [Dihydrolipoyllysine-residue (2-methylpropanoyl)transferase] S-(2-methylbutanoyl)dihydrolipoyllysine. (S)-2-Methylbutanoyl-CoA + Enzyme N6-(dihydrolipoyl)lysine <=> CoA + [Dihydrolipoyllysine-residue (2-methylpropanoyl)transferase] S-(2-methylbutanoyl)dihydrolipoyllysine (R03174, EC 2.3.1.168). Catalysed by 2-oxoisovalerate dehydrogenase E2 component (dihydrolipoyl transacylase): pdhC3.
  Links Enzyme N6-(dihydrolipoyl)lysine + 3-Methylbutanoyl-CoA and [Dihydrolipoyllysine-residue (2-methylpropanoyl)transferase] S-(3-methylbutanoyl)dihydrolipoyllysine. 3-Methylbutanoyl-CoA + Enzyme N6-(dihydrolipoyl)lysine <=> CoA + [Dihydrolipoyllysine-residue (2-methylpropanoyl)transferase] S-(3-methylbutanoyl)dihydrolipoyllysine (R04097, EC 2.3.1.168). Catalysed by 2-oxoisovalerate dehydrogenase E2 component (dihydrolipoyl transacylase): pdhC3.
  2-Oxoglutarate + Thiamin diphosphate => 3-Carboxy-1-hydroxypropyl-ThPP. 2-Oxoglutarate + Thiamin diphosphate <=> 3-Carboxy-1-hydroxypropyl-ThPP + CO2 (R00621, EC 1.2.4.2). Catalysed by multifunctional 2-oxoglutarate metabolism enzyme: kgd (EYD13_16965).
  3-Carboxy-1-hydroxypropyl-ThPP + Enzyme N6-(lipoyl)lysine <=> [Dihydrolipoyllysine-residue succinyltransferase] S-succinyldihydrolipoyllysine + Thiamin diphosphate (R03316, EC 1.2.4.2). Catalysed by multifunctional 2-oxoglutarate metabolism enzyme: kgd.
  Links Thiamin diphosphate + 3-Methyl-2-oxobutanoic acid and 2-Methyl-1-hydroxypropyl-ThPP. 3-Methyl-2-oxobutanoic acid + Thiamin diphosphate <=> 2-Methyl-1-hydroxypropyl-ThPP + CO2 (R07599, EC 1.2.4.4). Catalysed by 2-oxoisovalerate dehydrogenase E1 component subunit alpha: bkdA1 (EYD13_18335), bkdA2 (EYD13_21570); 2-oxoisovalerate dehydrogenase E1 component subunit beta: bkdB1 (EYD13_18340), bkdB2 (EYD13_21575).
  Links 2-Methyl-1-hydroxypropyl-ThPP + Enzyme N6-(lipoyl)lysine and Thiamin diphosphate + [Dihydrolipoyllysine-residue (2-methylpropanoyl)transferase] S-(2-methylpropanoyl)dihydrolipoyllysine. 2-Methyl-1-hydroxypropyl-ThPP + Enzyme N6-(lipoyl)lysine <=> [Dihydrolipoyllysine-residue (2-methylpropanoyl)transferase] S-(2-methylpropanoyl)dihydrolipoyllysine + Thiamin diphosphate (R07600, EC 1.2.4.4). Catalysed by 2-oxoisovalerate dehydrogenase E1 component subunit alpha: bkdA1, bkdA2; 2-oxoisovalerate dehydrogenase E1 component subunit beta: bkdB1, bkdB2.
  Links Thiamin diphosphate + 4-Methyl-2-oxopentanoate and 3-Methyl-1-hydroxybutyl-ThPP. 4-Methyl-2-oxopentanoate + Thiamin diphosphate <=> 3-Methyl-1-hydroxybutyl-ThPP + CO2 (R07601, EC 1.2.4.4). Catalysed by 2-oxoisovalerate dehydrogenase E1 component subunit alpha: bkdA1, bkdA2; 2-oxoisovalerate dehydrogenase E1 component subunit beta: bkdB1, bkdB2.
  Links 3-Methyl-1-hydroxybutyl-ThPP + Enzyme N6-(lipoyl)lysine and Thiamin diphosphate + [Dihydrolipoyllysine-residue (2-methylpropanoyl)transferase] S-(3-methylbutanoyl)dihydrolipoyllysine. 3-Methyl-1-hydroxybutyl-ThPP + Enzyme N6-(lipoyl)lysine <=> [Dihydrolipoyllysine-residue (2-methylpropanoyl)transferase] S-(3-methylbutanoyl)dihydrolipoyllysine + Thiamin diphosphate (R07602, EC 1.2.4.4). Catalysed by 2-oxoisovalerate dehydrogenase E1 component subunit alpha: bkdA1, bkdA2; 2-oxoisovalerate dehydrogenase E1 component subunit beta: bkdB1, bkdB2.
  Links Thiamin diphosphate + (S)-3-Methyl-2-oxopentanoic acid and 2-Methyl-1-hydroxybutyl-ThPP. (S)-3-Methyl-2-oxopentanoic acid + Thiamin diphosphate <=> 2-Methyl-1-hydroxybutyl-ThPP + CO2 (R07603, EC 1.2.4.4). Catalysed by 2-oxoisovalerate dehydrogenase E1 component subunit alpha: bkdA1, bkdA2; 2-oxoisovalerate dehydrogenase E1 component subunit beta: bkdB1, bkdB2.
  Links 2-Methyl-1-hydroxybutyl-ThPP + Enzyme N6-(lipoyl)lysine and Thiamin diphosphate + [Dihydrolipoyllysine-residue (2-methylpropanoyl)transferase] S-(2-methylbutanoyl)dihydrolipoyllysine. 2-Methyl-1-hydroxybutyl-ThPP + Enzyme N6-(lipoyl)lysine <=> [Dihydrolipoyllysine-residue (2-methylpropanoyl)transferase] S-(2-methylbutanoyl)dihydrolipoyllysine + Thiamin diphosphate (R07604, EC 1.2.4.4). Catalysed by 2-oxoisovalerate dehydrogenase E1 component subunit alpha: bkdA1, bkdA2; 2-oxoisovalerate dehydrogenase E1 component subunit beta: bkdB1, bkdB2.
  [Dihydrolipoyllysine-residue succinyltransferase] S-succinyldihydrolipoyllysine => Succinyl-CoA + Enzyme N6-(dihydrolipoyl)lysine. Succinyl-CoA + Enzyme N6-(dihydrolipoyl)lysine <=> CoA + [Dihydrolipoyllysine-residue succinyltransferase] S-succinyldihydrolipoyllysine (R02570, EC 2.3.1.61). Catalysed by multifunctional 2-oxoglutarate metabolism enzyme: kgd.

Compounds on the reference map, across all species:
CO2; Ammonia; Pyruvate; Acetyl-CoA; 2-Oxoglutarate; Glycine; Thiamin diphosphate; Succinyl-CoA; Tetrahydrofolate; 3-Methyl-2-oxobutanoic acid; 5,10-Methylenetetrahydrofolate; 4-Methyl-2-oxopentanoate; 2-Oxoadipate; Glutaryl-CoA; 2-Methylpropanoyl-CoA; (S)-3-Methyl-2-oxopentanoic acid; [Protein]-S8-aminomethyldihydrolipoyllysine; Octanoyl-CoA; Lipoylprotein; Dihydrolipoate; 3-Methylbutanoyl-CoA; Dihydrolipoylprotein; 2-(alpha-Hydroxyethyl)thiamine diphosphate; 3-Carboxy-1-hydroxypropyl-ThPP; Octanoyl-[acp]; [Dihydrolipoyllysine-residue succinyltransferase] S-glutaryldihydrolipoyllysine; Octanoic acid; Enzyme N6-(lipoyl)lysine; Enzyme N6-(dihydrolipoyl)lysine; 3-Methyl-1-hydroxybutyl-ThPP; [Dihydrolipoyllysine-residue (2-methylpropanoyl)transferase] S-(3-methylbutanoyl)dihydrolipoyllysine; 2-Methyl-1-hydroxypropyl-ThPP; [Dihydrolipoyllysine-residue (2-methylpropanoyl)transferase] S-(2-methylpropanoyl)dihydrolipoyllysine; 2-Methyl-1-hydroxybutyl-ThPP; [Dihydrolipoyllysine-residue (2-methylpropanoyl)transferase] S-(2-methylbutanoyl)dihydrolipoyllysine; (S)-2-Methylbutanoyl-CoA; Lipoyl-AMP; (R)-Lipoate; [Dihydrolipoyllysine-residue succinyltransferase] S-succinyldihydrolipoyllysine; [Dihydrolipoyllysine-residue acetyltransferase] S-acetyldihydrolipoyllysine; [Glycine cleavage system H]-N6-octanoyl-L-lysine; [Lipoyl-carrier protein E2]-N6-octanoyl-L-lysine; Dihydrolipoyl-AMP; 4-Carboxy-1-hydroxybutyryl-ThPP

Modules complete in this genome:
  Glycine cleavage system (M00621)
  Pyruvate oxidation, pyruvate => acetyl-CoA (M00307)
  Lipoic acid biosynthesis, plants and bacteria, octanoyl-ACP => dihydrolipoyl-E2/H (M00881)

Related pathways:
  Citrate cycle (TCA cycle); Fatty acid biosynthesis; Glycine, serine and threonine metabolism; Valine, leucine and isoleucine degradation; Lysine degradation; Pyruvate metabolism
